Solute transport > carrier-mediated transport > MFS superfamily > OCT family > nicotinate transporter (NiaP)
Tarenaya hassleriana, MapMan bin assignment (PLAZA 5.0)

Identifier: 24.2.2.3.1
Parent bin: Solute transport > carrier-mediated transport > MFS superfamily > OCT family

Genes assigned to this bin (2):
- THA.LOC104822742
- THA.LOC104815707
